Organism: Cucumis sativus
Source: MapMan bin assignment (MapMan store resource 536)

Genes assigned to this bin (2):
- csav3_7g028550
- csav3_1g001110

MapMan bin: Protein biosynthesis > organelle machinery > translation elongation > elongation factor (EF-Tu)
Identifier: 17.6.4.1
Parent bin: Protein biosynthesis > organelle machinery > translation elongation
